# Glycine, serine and threonine metabolism - Marinagarivorans cellulosilyticus
KEGG pathway marq00260
Organism: Marinagarivorans cellulosilyticus (Prokaryotes > Bacteria > other Gammaproteobacteria > Marinagarivorans)
Derived from the reference map by orthology, which does not show that the pathway is active here.
Only part of this genome's gene assignments is listed here.
Class: Metabolism > Amino acid metabolism

Threonine biosynthesis, aspartate => homoserine => threonine (module M00018, complete in this genome)
Step 1: L-Aspartate => 4-Phospho-L-aspartate. ATP + L-Aspartate <=> ADP + 4-Phospho-L-aspartate (R00480, EC 2.7.2.4). Catalysed by aspartate kinase: MARGE09_P1194, MARGE09_P2443.
Step 2: 4-Phospho-L-aspartate => L-Aspartate 4-semialdehyde. L-Aspartate 4-semialdehyde + Orthophosphate + NADP+ <=> 4-Phospho-L-aspartate + NADPH + H+ (R02291, EC 1.2.1.11). Catalysed by aspartate-semialdehyde dehydrogenase: MARGE09_P0929.
Step 3: L-Aspartate 4-semialdehyde <=> L-Homoserine. L-Homoserine + NAD+ <=> L-Aspartate 4-semialdehyde + NADH + H+ (R01773, EC 1.1.1.3). Catalysed by homoserine dehydrogenase: MARGE09_P1492. Alternatively: L-Homoserine + NADP+ <=> L-Aspartate 4-semialdehyde + NADPH + H+ (R01775, EC 1.1.1.3). Catalysed by homoserine dehydrogenase: MARGE09_P1492.
Step 4: L-Homoserine => O-Phospho-L-homoserine. ATP + L-Homoserine <=> ADP + O-Phospho-L-homoserine (R01771, EC 2.7.1.39). Catalysed by phosphoserine / homoserine phosphotransferase: MARGE09_P0578.
Step 5: O-Phospho-L-homoserine => L-Threonine. O-Phospho-L-homoserine + H2O <=> L-Threonine + Orthophosphate (R01466, EC 4.2.3.1). Catalysed by threonine synthase: MARGE09_P1493.

Ectoine biosynthesis, aspartate => ectoine (module M00033, complete in this genome)
Step 1: L-Aspartate => 4-Phospho-L-aspartate. Reaction R00480 (MARGE09_P1194, MARGE09_P2443), as in step 1 of module M00018.
Step 2: 4-Phospho-L-aspartate => L-Aspartate 4-semialdehyde. Reaction R02291 (MARGE09_P0929), as in step 2 of module M00018.
Step 3: L-Aspartate 4-semialdehyde => L-2,4-Diaminobutanoate. L-Glutamate + L-Aspartate 4-semialdehyde <=> 2-Oxoglutarate + L-2,4-Diaminobutanoate (R06977, EC 2.6.1.76). Catalysed by diaminobutyrate-2-oxoglutarate transaminase: MARGE09_P0126, MARGE09_P1196.
Step 4: L-2,4-Diaminobutanoate => N(gamma)-Acetyldiaminobutyrate. L-2,4-Diaminobutanoate + Acetyl-CoA <=> N(gamma)-Acetyldiaminobutyrate + CoA (R06978, EC 2.3.1.178). Catalysed by L-2,4-diaminobutyric acid acetyltransferase: MARGE09_P1197.
Step 5: N(gamma)-Acetyldiaminobutyrate => Ectoine. N(gamma)-Acetyldiaminobutyrate <=> H2O + Ectoine (R06979, EC 4.2.1.108). Catalysed by L-ectoine synthase: MARGE09_P1195.

Serine biosynthesis, glycerate-3P => serine (module M00020, complete in this genome)
Step 1: 3-Phospho-D-glycerate <=> 3-Phosphonooxypyruvate. 3-Phospho-D-glycerate + NAD+ <=> 3-Phosphonooxypyruvate + NADH + H+ (R01513, EC 1.1.1.95). Catalysed by D-3-phosphoglycerate dehydrogenase / 2-oxoglutarate reductase: MARGE09_P1504, MARGE09_P1818.
Step 2: 3-Phosphonooxypyruvate <=> O-Phospho-L-serine. O-Phospho-L-serine + 2-Oxoglutarate <=> 3-Phosphonooxypyruvate + L-Glutamate (R04173, EC 2.6.1.52). Catalysed by phosphoserine aminotransferase: MARGE09_P1503.
Step 3: O-Phospho-L-serine => L-Serine. O-Phospho-L-serine + H2O <=> L-Serine + Orthophosphate (R00582, EC 3.1.3.3). Catalysed by phosphoserine phosphatase: MARGE09_P2451; phosphoserine / homoserine phosphotransferase: MARGE09_P0578.

Glycine cleavage system (module M00621, complete in this genome)
Step 1: Glycine + Lipoylprotein <=> [Protein]-S8-aminomethyldihydrolipoyllysine + CO2 (R03425, EC 1.4.4.2). Catalysed by glycine cleavage system P protein (glycine dehydrogenase): MARGE09_P2169.
Step 2: [Protein]-S8-aminomethyldihydrolipoyllysine + Tetrahydrofolate <=> Dihydrolipoylprotein + 5,10-Methylenetetrahydrofolate + Ammonia (R04125, EC 2.1.2.10). Catalysed by glycine cleavage system T protein (aminomethyltransferase): MARGE09_P3936.
Step 3: Dihydrolipoylprotein => Lipoylprotein. Dihydrolipoylprotein + NAD+ <=> Lipoylprotein + NADH + H+ (R03815, EC 1.8.1.4). Catalysed by dihydrolipoyl dehydrogenase: MARGE09_P2500.
Step 4: From the substrate of step 2: Glycine + Tetrahydrofolate => Ammonia + 5,10-Methylenetetrahydrofolate. Glycine + Tetrahydrofolate + NAD+ <=> 5,10-Methylenetetrahydrofolate + Ammonia + CO2 + NADH + H+ (R01221, EC 1.4.1.27). Catalysed by glycine cleavage system P protein (glycine dehydrogenase): MARGE09_P2169; dihydrolipoyl dehydrogenase: MARGE09_P2500; glycine cleavage system T protein (aminomethyltransferase): MARGE09_P3936; glycine cleavage system H protein: MARGE09_P3935.

Further reactions
- Glycine <=> L-Serine. 5,10-Methylenetetrahydrofolate + Glycine + H2O <=> Tetrahydrofolate + L-Serine (R00945, EC 2.1.2.1). Catalysed by glycine hydroxymethyltransferase: MARGE09_P1302.
- L-Serine => Pyruvate. L-Serine <=> Pyruvate + Ammonia (R00220, EC 4.3.1.19). Catalysed by threonine dehydratase: MARGE09_P2692.
- L-Threonine => 2-Oxobutanoate. L-Threonine <=> 2-Oxobutanoate + Ammonia (R00996, EC 4.3.1.19). Catalysed by threonine dehydratase: MARGE09_P2692.
- L-Serine => Phosphatidylserine. CDP-diacylglycerol + L-Serine <=> CMP + Phosphatidylserine (R01800, EC 2.7.8.8). Catalysed by CDP-diacylglycerol---serine O-phosphatidyltransferase: MARGE09_P0965, MARGE09_P3602.
- L-Serine => L-Tryptophan. L-Serine + Indoleglycerol phosphate <=> L-Tryptophan + D-Glyceraldehyde 3-phosphate + H2O (R02722, EC 4.2.1.20). Catalysed by tryptophan synthase alpha chain: MARGE09_P1976; tryptophan synthase beta chain: MARGE09_P1975.
- D-Glycerate <=> Hydroxypyruvate. D-Glycerate + NAD+ <=> Hydroxypyruvate + NADH + H+ (R01388, EC 1.1.1.29). Catalysed by glycerate dehydrogenase: MARGE09_P0014.
- D-Glycerate => 2-Phospho-D-glycerate. D-Glycerate + ATP <=> 2-Phospho-D-glycerate + ADP (R08572, EC 2.7.1.165). Catalysed by glycerate 2-kinase: MARGE09_P2143.
- 2-Phospho-D-glycerate <=> 3-Phospho-D-glycerate (R01518, EC 5.4.2.12). Catalysed by 2,3-bisphosphoglycerate-independent phosphoglycerate mutase: MARGE09_P2075.

Modules complete in this genome
- Serine biosynthesis, glycerate-3P => serine (M00020)
- Ectoine biosynthesis, aspartate => ectoine (M00033)
- Threonine biosynthesis, aspartate => homoserine => threonine (M00018)
- Glycine cleavage system (M00621)
